Citrate cycle (TCA cycle) in unclassified RF39 Mollicutes (metagenomic species pangenome msp_1304)
Subsystem of Gut microbiome atlas model msp_1304, a genome-scale metabolic model of unclassified RF39 Mollicutes (metagenomic species pangenome msp_1304). It holds 3 reactions.
The model file names no subsystems; reactions are grouped by the subsystem or pathway that their identifiers have in BiGG, VMH, KEGG or MetaCyc, so a group may be only a fragment of its pathway.

1. Pyruvate:carbon-dioxide ligase (ADP-forming) (rxn00250), EC 6.4.1.1
   ATP + Pyruvate + H2CO3 <-> ADP + Phosphate + Oxaloacetate + H+  (cytosol)

2. Succinate:ubiquinone oxidoreductase (rxn06109), EC 1.3.5.1
   Succinate + Q <-> Fumarate + QH2  (cytosol)

3. 2-oxoglutarate:ferredoxin oxidoreductase (decarboxylating) (rxn14048), EC 1.2.7.3
   CoA + 2-Oxoglutarate + 2 Oxidizedferredoxin -> CO2 + 2 H+ + Succinyl-CoA + 2 Reducedferredoxin  (cytosol)